Organism: Tolypothrix sp. PCC 7601, genome GCF_025677855.1 (Cyanobacteriota); 6 of 8 orthologous groups of one pathway present.

- UbiE, Ubiquinone/menaquinone biosynthesis C-methylase UbiE/MenG (COG2226): HG267_RS03760 (WP_045870302.1, 225 aa), HG267_RS07135 (WP_045871440.1, 300 aa), HG267_RS10810 (WP_045869590.1, 208 aa), HG267_RS11755 (WP_045869136.1, 183 aa), HG267_RS12890 (WP_045869330.1, 272 aa), HG267_RS13300 (WP_045869388.1, 334 aa), HG267_RS13740 (WP_045872491.1, 305 aa), HG267_RS14210 (WP_045872567.1, 239 aa), HG267_RS18020 (WP_045867857.1, 316 aa), HG267_RS19600 (WP_045867593.1, 230 aa), HG267_RS21060 (WP_045873284.1, 306 aa), HG267_RS21735 (WP_052335047.1, 240 aa), HG267_RS22535 (WP_045868073.1, 280 aa), HG267_RS25505 (WP_045868555.1, 271 aa), HG267_RS29035 (WP_045871149.1, 204 aa), HG267_RS29400 (WP_045871207.1, 213 aa), HG267_RS29600 (WP_045871238.1, 322 aa), HG267_RS30640 (WP_045873137.1, 259 aa), HG267_RS31835 (WP_045874211.1, 214 aa), HG267_RS32555 (WP_081584164.1, 114 aa), HG267_RS32660 (WP_045874547.1, 260 aa), HG267_RS32930 (WP_052335244.1, 634 aa), HG267_RS34385 (WP_210403090.1, 267 aa), HG267_RS36130 (WP_045873898.1, 241 aa)
- CypX, Cytochrome P450 (COG2124; EC 1.14.14.46): HG267_RS06080 (WP_045871615.1, 471 aa), HG267_RS06685 (WP_045871717.1, 456 aa), HG267_RS09230 (WP_045874493.1, 464 aa), HG267_RS12590 (WP_045869281.1, 438 aa), HG267_RS15405 (WP_045872039.1, 447 aa), HG267_RS17865 (WP_045869416.1, 430 aa), HG267_RS19115 (WP_045867680.1, 460 aa), HG267_RS25350 (WP_168160935.1, 456 aa), HG267_RS25450 (WP_063749812.1, 474 aa), HG267_RS28075 (WP_045868680.1, 456 aa), HG267_RS30490 (WP_045873164.1, 460 aa)
  a C2-C8-saturated long-chain fatty acyl-[ACP] + 2 reduced [flavodoxin] + 3 O2 = 6-carboxyhexanoyl-[ACP] + a fatty aldehyde + 2 oxidized [flavodoxin] + 3 H2O + 3 H(+)
- BioF, 7-keto-8-aminopelargonate synthetase (COG0156; EC 2.3.1.47): HG267_RS01470 (WP_081583978.1, 442 aa), HG267_RS34960 (WP_045870659.1, 393 aa)
  6-carboxyhexanoyl-[ACP] + L-alanine + H(+) = (8S)-8-amino-7-oxononanoate + holo-[ACP] + CO2
- BioD, Dethiobiotin synthetase (COG0132; EC 6.3.3.3): HG267_RS14535 (WP_045872734.1, 225 aa)
  (7R,8S)-7,8-diammoniononanoate + CO2 + ATP = (4R,5S)-dethiobiotin + ADP + phosphate + 3 H(+)
- BioB, Biotin synthase (COG0502; EC 2.8.1.6): HG267_RS21000 (WP_045873292.1, 330 aa)
  (4R,5S)-dethiobiotin + (sulfur carrier)-SH + 2 reduced [2Fe-2S]-[ferredoxin] + 2 S-adenosyl-L-methionine = (sulfur carrier)-H + biotin + 2 5'-deoxyadenosine + 2 L-methionine + 2 oxidized [2Fe-2S]-[ferredoxin]
- BirA2, Biotin-protein ligase (COG0340; EC 6.3.4.15): HG267_RS19995 (WP_045868778.1, 270 aa)
  biotin + L-lysyl-[protein] + ATP = N(6)-biotinyl-L-lysyl-[protein] + AMP + diphosphate + H(+)
Not found in this genome: BioW (COG1424), BioA (COG0161)

Pathway or system: Biotin biosynthesis.
